Pathway: Valine, leucine and isoleucine biosynthesis - Truepera radiovictrix
KEGG pathway tra00290
Organism: Truepera radiovictrix (Prokaryotes > Bacteria > Deinococcota > Truepera)
Derived from the reference map by orthology, which does not show that the pathway is active here.
Class: Metabolism > Amino acid metabolism

Valine/isoleucine biosynthesis, pyruvate => valine / 2-oxobutanoate => isoleucine (module M00019, complete in this genome)
1. Pyruvate => (S)-2-Acetolactate. (S)-2-Acetolactate + CO2 <=> 2 Pyruvate (R00226, EC 2.2.1.6). Catalysed by acetolactate synthase I/II/III large subunit: Trad_0204; acetolactate synthase I/III small subunit: Trad_0205.
2. (S)-2-Acetolactate <=> 3-Hydroxy-3-methyl-2-oxobutanoic acid (R05071, EC 1.1.1.86). Catalysed by ketol-acid reductoisomerase: Trad_0206.
3. 3-Hydroxy-3-methyl-2-oxobutanoic acid <=> (R)-2,3-Dihydroxy-3-methylbutanoate. (R)-2,3-Dihydroxy-3-methylbutanoate + NADP+ <=> 3-Hydroxy-3-methyl-2-oxobutanoic acid + NADPH + H+ (R04440, EC 1.1.1.86). Catalysed by ketol-acid reductoisomerase: Trad_0206.
- Alternative to steps 2-3: (S)-2-Acetolactate => (R)-2,3-Dihydroxy-3-methylbutanoate. (R)-2,3-Dihydroxy-3-methylbutanoate + NADP+ <=> (S)-2-Acetolactate + NADPH + H+ (R04439, EC 1.1.1.86). Catalysed by ketol-acid reductoisomerase: Trad_0206.
4. (R)-2,3-Dihydroxy-3-methylbutanoate => 3-Methyl-2-oxobutanoic acid. (R)-2,3-Dihydroxy-3-methylbutanoate <=> 3-Methyl-2-oxobutanoic acid + H2O (R04441, EC 4.2.1.9). Catalysed by dihydroxy-acid dehydratase: Trad_0988.
5. 3-Methyl-2-oxobutanoic acid => L-Valine. L-Valine + 2-Oxoglutarate <=> 3-Methyl-2-oxobutanoic acid + L-Glutamate (R01214, EC 2.6.1.42). Catalysed by branched-chain amino acid aminotransferase: Trad_0395, Trad_2576.
6. New starting compound: 2-Oxobutanoate => (S)-2-Aceto-2-hydroxybutanoate. Pyruvate + 2-Oxobutanoate <=> (S)-2-Aceto-2-hydroxybutanoate + CO2 (R08648, EC 2.2.1.6). Catalysed by acetolactate synthase I/II/III large subunit: Trad_0204; acetolactate synthase I/III small subunit: Trad_0205.
7. (S)-2-Aceto-2-hydroxybutanoate <=> (R)-3-Hydroxy-3-methyl-2-oxopentanoate (R05069, EC 1.1.1.86). Catalysed by ketol-acid reductoisomerase: Trad_0206.
8. (R)-3-Hydroxy-3-methyl-2-oxopentanoate <=> (R)-2,3-Dihydroxy-3-methylpentanoate. (R)-2,3-Dihydroxy-3-methylpentanoate + NADP+ <=> (R)-3-Hydroxy-3-methyl-2-oxopentanoate + NADPH + H+ (R05068, EC 1.1.1.86). Catalysed by ketol-acid reductoisomerase: Trad_0206.
9. (R)-2,3-Dihydroxy-3-methylpentanoate => (S)-3-Methyl-2-oxopentanoic acid. (R)-2,3-Dihydroxy-3-methylpentanoate <=> (S)-3-Methyl-2-oxopentanoic acid + H2O (R05070, EC 4.2.1.9). Catalysed by dihydroxy-acid dehydratase: Trad_0988.
10. (S)-3-Methyl-2-oxopentanoic acid => L-Isoleucine. L-Isoleucine + 2-Oxoglutarate <=> (S)-3-Methyl-2-oxopentanoic acid + L-Glutamate (R02199, EC 2.6.1.42). Catalysed by branched-chain amino acid aminotransferase: Trad_0395, Trad_2576.

Leucine biosynthesis, 2-oxoisovalerate => 2-oxoisocaproate (module M00432, complete in this genome)
1. 3-Methyl-2-oxobutanoic acid + Acetyl-CoA => alpha-Isopropylmalate. alpha-Isopropylmalate + CoA <=> Acetyl-CoA + 3-Methyl-2-oxobutanoic acid + H2O (R01213, EC 2.3.3.13). Catalysed by 2-isopropylmalate synthase: Trad_0207, Trad_0208.
2. alpha-Isopropylmalate <=> (2R,3S)-3-Isopropylmalate. alpha-Isopropylmalate <=> 2-Isopropylmaleate + H2O (R03968, EC 4.2.1.33). Catalysed by 3-isopropylmalate/(R)-2-methylmalate dehydratase large subunit: Trad_2205; 3-isopropylmalate/(R)-2-methylmalate dehydratase small subunit: Trad_2206. Then: (2R,3S)-3-Isopropylmalate <=> 2-Isopropylmaleate + H2O (R04001, EC 4.2.1.33). Catalysed by 3-isopropylmalate/(R)-2-methylmalate dehydratase large subunit: Trad_2205; 3-isopropylmalate/(R)-2-methylmalate dehydratase small subunit: Trad_2206.
3. (2R,3S)-3-Isopropylmalate => 4-Methyl-2-oxopentanoate. (2R,3S)-3-Isopropylmalate + NAD+ <=> (2S)-2-Isopropyl-3-oxosuccinate + NADH + H+ (R04426, EC 1.1.1.85). Catalysed by 3-isopropylmalate dehydrogenase: Trad_2208. Then: 4-Methyl-2-oxopentanoate + CO2 <=> (2S)-2-Isopropyl-3-oxosuccinate (R01652). Non-enzymatic.

Isoleucine biosynthesis, pyruvate => 2-oxobutanoate (module M00535, partly present)
1. Pyruvate => (R)-2-Methylmalate. Reaction R07399. No gene is listed for this step.
2. (R)-2-Methylmalate => 2-Methylmaleate. (R)-2-Methylmalate <=> 2-Methylmaleate + H2O (R03896, EC 4.2.1.35). Catalysed by 3-isopropylmalate/(R)-2-methylmalate dehydratase large subunit: Trad_2205; 3-isopropylmalate/(R)-2-methylmalate dehydratase small subunit: Trad_2206.
3. 2-Methylmaleate => D-erythro-3-Methylmalate. 2-Methylmaleate + H2O <=> D-erythro-3-Methylmalate (R03898, EC 4.2.1.35). Catalysed by 3-isopropylmalate/(R)-2-methylmalate dehydratase large subunit: Trad_2205; 3-isopropylmalate/(R)-2-methylmalate dehydratase small subunit: Trad_2206.
4. D-erythro-3-Methylmalate => 2-Oxobutanoate. 2-Oxobutanoate + CO2 + NADH + H+ <=> D-erythro-3-Methylmalate + NAD+ (R00994, EC 1.1.1.85). Catalysed by 3-isopropylmalate dehydrogenase: Trad_2208.

Further reactions
- L-Threonine => 2-Oxobutanoate. L-Threonine <=> 2-Oxobutanoate + Ammonia (R00996, EC 4.3.1.19). Catalysed by threonine dehydratase: Trad_2848.
- L-Leucine <=> 4-Methyl-2-oxopentanoate. L-Leucine + 2-Oxoglutarate <=> 4-Methyl-2-oxopentanoate + L-Glutamate (R01090, EC 2.6.1.42). Catalysed by branched-chain amino acid aminotransferase: Trad_0395, Trad_2576.

Compounds on the reference map, across all species
Pyruvate; Acetyl-CoA; 2-Oxobutanoate; L-Leucine; 3-Methyl-2-oxobutanoic acid; L-Valine; L-Threonine; 4-Methyl-2-oxopentanoate; L-Isoleucine; (S)-3-Methyl-2-oxopentanoic acid; 2-Methylmaleate; alpha-Isopropylmalate; (R)-2-Methylmalate; 2-Isopropylmaleate; 3-Hydroxy-3-methyl-2-oxobutanoic acid; (2S)-2-Isopropyl-3-oxosuccinate; (R)-2,3-Dihydroxy-3-methylbutanoate; (2R,3S)-3-Isopropylmalate; (S)-2-Aceto-2-hydroxybutanoate; (R)-2,3-Dihydroxy-3-methylpentanoate; (S)-2-Acetolactate; D-erythro-3-Methylmalate; (R)-3-Hydroxy-3-methyl-2-oxopentanoate

Modules complete in this genome
- Valine/isoleucine biosynthesis, pyruvate => valine / 2-oxobutanoate => isoleucine (M00019)
- Isoleucine biosynthesis, threonine => 2-oxobutanoate => isoleucine (M00570)
- Leucine biosynthesis, 2-oxoisovalerate => 2-oxoisocaproate (M00432)

Related pathways
- Glycine, serine and threonine metabolism; Valine, leucine and isoleucine degradation; Pyruvate metabolism
